Riboflavin metabolism - Puma concolor (puma)
KEGG pathway pcoo00740
Organism: Puma concolor (puma) (Eukaryotes > Animals > Mammals > Carnivora)
Genes are placed on KEGG's reference pathway by orthology. The organism may not use every step.
Class: Metabolism > Metabolism of cofactors and vitamins

[Reactions]
Riboflavin => FMN. ATP + Riboflavin <=> ADP + FMN (R00549, EC 2.7.1.26). Catalysed by riboflavin kinase: RFK (112868582).
FMN => Riboflavin. FMN + H2O <=> Riboflavin + Orthophosphate (R00548, EC 3.1.3.2). Catalysed by tartrate-resistant acid phosphatase type 5: ACP5 (112852288); low molecular weight phosphotyrosine protein phosphatase: ACP1 (112864055); lysosomal acid phosphatase: ACP2 (112866159).
FAD => FMN. FAD + H2O <=> AMP + FMN (R00160, EC 3.6.1.9). Catalysed by ectonucleotide pyrophosphatase/phosphodiesterase family member 1/3: ENPP3 (112862010), ENPP1 (112862636).
